Organism: Adhaeribacter arboris. Proteins placed by automatic annotation (unreviewed entries).

Sub-pathway: phosphatidylethanolamine from CDP-diacylglycerol
Step 2 of 2: phosphatidylserine decarboxylase (EC 4.1.1.65). Genes: psd (AHMF7605_18725, A0A2T2YIQ4)
  a 1,2-diacyl-sn-glycero-3-phospho-L-serine + H(+) = a 1,2-diacyl-sn-glycero-3-phosphoethanolamine + CO2 [RHEA:20828]

Pathway: phosphatidylethanolamine biosynthesis (phospholipid metabolism) in Adhaeribacter arboris.
